# Aminoacyl-tRNA biosynthesis - Sideroxyarcus emersonii
KEGG pathway seme00970
Organism: Sideroxyarcus emersonii (Prokaryotes > Bacteria > Betaproteobacteria > Sideroxyarcus)
Genes are placed on KEGG's reference pathway by orthology. The organism may not use every step.
Class: Genetic Information Processing > Translation

[Reactions]
- L-Tyrosine => L-Tyrosyl-tRNA(Tyr). ATP + L-Tyrosine + tRNA(Tyr) <=> AMP + Diphosphate + L-Tyrosyl-tRNA(Tyr) (R02918, EC 6.1.1.1). Catalysed by tyrosyl-tRNA synthetase: MIZ01_2180.
- L-Alanine => L-Alanyl-tRNA. ATP + L-Alanine + tRNA(Ala) <=> AMP + Diphosphate + L-Alanyl-tRNA (R03038, EC 6.1.1.7). Catalysed by alanyl-tRNA synthetase: MIZ01_1857.
- L-Arginine => L-Arginyl-tRNA(Arg). ATP + L-Arginine + tRNA(Arg) <=> AMP + Diphosphate + L-Arginyl-tRNA(Arg) (R03646, EC 6.1.1.19). Catalysed by arginyl-tRNA synthetase: MIZ01_0103.
- L-Asparaginyl-tRNA(Asn) => L-Aspartyl-tRNA(Asn). L-Asparaginyl-tRNA(Asn) + L-Glutamate + Orthophosphate + ADP <=> L-Aspartyl-tRNA(Asn) + L-Glutamine + ATP + H2O (R04212, EC 6.3.5.6). Catalysed by aspartyl-tRNA(Asn)/glutamyl-tRNA(Gln) amidotransferase subunit A: MIZ01_0111; aspartyl-tRNA(Asn)/glutamyl-tRNA(Gln) amidotransferase subunit B: MIZ01_0110; aspartyl-tRNA(Asn)/glutamyl-tRNA(Gln) amidotransferase subunit C: MIZ01_0112.
- L-Cysteine => L-Cysteinyl-tRNA(Cys). ATP + L-Cysteine + tRNA(Cys) <=> AMP + Diphosphate + L-Cysteinyl-tRNA(Cys) (R03650, EC 6.1.1.16). Catalysed by cysteinyl-tRNA synthetase: MIZ01_0613.
- L-Glutamine => Glutaminyl-tRNA. ATP + L-Glutamine + tRNA(Gln) <=> AMP + Diphosphate + Glutaminyl-tRNA (R03652, EC 6.1.1.18). Catalysed by glutaminyl-tRNA synthetase: MIZ01_0610.
- Glutaminyl-tRNA => L-Glutamyl-tRNA(Gln). Glutaminyl-tRNA + L-Glutamate + Orthophosphate + ADP <=> L-Glutamyl-tRNA(Gln) + L-Glutamine + ATP + H2O (R03905, EC 6.3.5.7). Catalysed by aspartyl-tRNA(Asn)/glutamyl-tRNA(Gln) amidotransferase subunit A: MIZ01_0111; aspartyl-tRNA(Asn)/glutamyl-tRNA(Gln) amidotransferase subunit B: MIZ01_0110; aspartyl-tRNA(Asn)/glutamyl-tRNA(Gln) amidotransferase subunit C: MIZ01_0112.
- Glycine => Glycyl-tRNA(Gly). ATP + Glycine + tRNA(Gly) <=> AMP + Diphosphate + Glycyl-tRNA(Gly) (R03654, EC 6.1.1.14). Catalysed by glycyl-tRNA synthetase alpha chain: MIZ01_0370; glycyl-tRNA synthetase beta chain: MIZ01_0371.
- L-Histidine => L-Histidyl-tRNA(His). ATP + L-Histidine + tRNA(His) <=> AMP + Diphosphate + L-Histidyl-tRNA(His) (R03655, EC 6.1.1.21). Catalysed by histidyl-tRNA synthetase: MIZ01_1218.
- L-Isoleucine => L-Isoleucyl-tRNA(Ile). ATP + L-Isoleucine + tRNA(Ile) <=> AMP + Diphosphate + L-Isoleucyl-tRNA(Ile) (R03656, EC 6.1.1.5). Catalysed by isoleucyl-tRNA synthetase: MIZ01_1845.
- L-Leucine => L-Leucyl-tRNA. ATP + L-Leucine + tRNA(Leu) <=> AMP + Diphosphate + L-Leucyl-tRNA (R03657, EC 6.1.1.4). Catalysed by leucyl-tRNA synthetase: MIZ01_2580.
- L-Lysine => L-Lysyl-tRNA. ATP + L-Lysine + tRNA(Lys) <=> AMP + Diphosphate + L-Lysyl-tRNA (R03658, EC 6.1.1.6). Catalysed by lysyl-tRNA synthetase, class II: MIZ01_1297.
- L-Methionine => L-Methionyl-tRNA. ATP + L-Methionine + tRNA(Met) <=> AMP + Diphosphate + L-Methionyl-tRNA (R03659, EC 6.1.1.10). Catalysed by methionyl-tRNA synthetase: MIZ01_2279.
- L-Methionyl-tRNA + 10-Formyltetrahydrofolate <=> Tetrahydrofolate + N-Formylmethionyl-tRNA (R03940, EC 2.1.2.9). Catalysed by methionyl-tRNA formyltransferase: MIZ01_0009, MIZ01_1162.
- L-Phenylalanine => L-Phenylalanyl-tRNA(Phe). ATP + L-Phenylalanine + tRNA(Phe) <=> AMP + Diphosphate + L-Phenylalanyl-tRNA(Phe) (R03660, EC 6.1.1.20). Catalysed by phenylalanyl-tRNA synthetase alpha chain: MIZ01_1517; phenylalanyl-tRNA synthetase beta chain: MIZ01_1516.
- L-Proline => L-Prolyl-tRNA(Pro). ATP + L-Proline + tRNA(Pro) <=> AMP + Diphosphate + L-Prolyl-tRNA(Pro) (R03661, EC 6.1.1.15). Catalysed by prolyl-tRNA synthetase: MIZ01_0680.
- L-Serine => L-Seryl-tRNA(Ser). ATP + L-Serine + tRNA(Ser) <=> AMP + Diphosphate + L-Seryl-tRNA(Ser) (R03662, EC 6.1.1.11). Catalysed by seryl-tRNA synthetase: MIZ01_2349.
- L-Threonine => L-Threonyl-tRNA(Thr). ATP + L-Threonine + tRNA(Thr) <=> AMP + Diphosphate + L-Threonyl-tRNA(Thr) (R03663, EC 6.1.1.3). Catalysed by threonyl-tRNA synthetase: MIZ01_1521.
- L-Tryptophan => L-Tryptophanyl-tRNA(Trp). ATP + L-Tryptophan + tRNA(Trp) <=> AMP + Diphosphate + L-Tryptophanyl-tRNA(Trp) (R03664, EC 6.1.1.2). Catalysed by tryptophanyl-tRNA synthetase: MIZ01_1331.
- L-Valine => L-Valyl-tRNA(Val). ATP + L-Valine + tRNA(Val) <=> AMP + Diphosphate + L-Valyl-tRNA(Val) (R03665, EC 6.1.1.9). Catalysed by valyl-tRNA synthetase: MIZ01_2151.
- L-Aspartate => L-Aspartyl-tRNA(Asp). tRNA(Asp) + L-Aspartate + ATP <=> L-Aspartyl-tRNA(Asp) + Diphosphate + AMP (R05577, EC 6.1.1.12). Catalysed by aspartyl-tRNA synthetase: MIZ01_0914.
- L-Glutamate => L-Glutamyl-tRNA(Glu). tRNA(Glu) + L-Glutamate + ATP <=> L-Glutamyl-tRNA(Glu) + Diphosphate + AMP (R05578, EC 6.1.1.17). Catalysed by glutamyl-tRNA synthetase: MIZ01_1386.
- L-Serine => L-Seryl-tRNA(Sec). ATP + L-Serine + tRNA(Sec) <=> AMP + Diphosphate + L-Seryl-tRNA(Sec) (R08218, EC 6.1.1.11). Catalysed by seryl-tRNA synthetase: MIZ01_2349.

[Other genes on the map]
- MIZ01_1387: tRNA-Ala [K14218]
- MIZ01_0254: tRNA-Ala [K14218]
- MIZ01_1111: tRNA-Ala [K14218]
- MIZ01_2502: tRNA-Ala [K14218]
- MIZ01_0125: tRNA-Arg [K14219]
- MIZ01_1306: tRNA-Arg [K14219]
- MIZ01_1289: tRNA-Arg [K14219]
- MIZ01_1893: tRNA-Arg [K14219]
- MIZ01_1554: tRNA-Asn [K14220]
- MIZ01_1566: tRNA-Asp [K14221]
- MIZ01_1367: tRNA-Cys [K14222]
- MIZ01_2080: tRNA-Gln [K14223]
- MIZ01_1388: tRNA-Glu [K14224]
- MIZ01_1366: tRNA-Gly [K14225]
- MIZ01_0309: tRNA-Gly [K14225]
- MIZ01_0688: tRNA-Gly [K14225]
- MIZ01_1290: tRNA-His [K14226]
- MIZ01_0253: tRNA-Ile [K14227]
- MIZ01_1110: tRNA-Ile [K14227]
- MIZ01_1230: tRNA-Leu [K14228]
- MIZ01_1605: tRNA-Leu [K14228]
- MIZ01_0897: tRNA-Leu [K14228]
- MIZ01_1000: tRNA-Leu [K14228]
- MIZ01_1365: tRNA-Leu [K14228]
- MIZ01_0412: tRNA-Lys [K14229]
- MIZ01_1780: tRNA-Lys [K14229]
- MIZ01_1108: tRNA-fMet [K14230]
- MIZ01_0354: tRNA-Met [K14230]
- MIZ01_2174: tRNA-Ile [K14230]
- MIZ01_0150: tRNA-Phe [K14231]
- MIZ01_0227: tRNA-Pro [K14232]
- MIZ01_1513: tRNA-Pro [K14232]
- MIZ01_1288: tRNA-Pro [K14232]
- MIZ01_1305: tRNA-Ser [K14233]
- MIZ01_1353: tRNA-Ser [K14233]
- MIZ01_2343: tRNA-Ser [K14233]
- MIZ01_2042: tRNA-Ser [K14233]
- MIZ01_0413: tRNA-Thr [K14234]
- MIZ01_0689: tRNA-Thr [K14234]
- MIZ01_1835: tRNA-Thr [K14234]
- MIZ01_0691: tRNA-Trp [K14235]
- MIZ01_0687: tRNA-Tyr [K14236]
- MIZ01_1567: tRNA-Val [K14237]
- MIZ01_1385: tRNA-Val [K14237]
- MIZ01_1527: tRNA-Val [K14237]
